A KEGG organism pathway
Organism: Azorhizobium caulinodans (Prokaryotes > Bacteria > Alphaproteobacteria > Azorhizobium)
Derived from the reference map by orthology, which does not show that the pathway is active here.

## Reaction sequence 1
Step 1: Acetyl-[acyl-carrier protein] + Malonyl-[acyl-carrier protein] => Acetoacetyl-[acp]. Acetyl-[acyl-carrier protein] + Malonyl-[acyl-carrier protein] <=> Acetoacetyl-[acp] + CO2 + Acyl-carrier protein (R04355, EC 2.3.1.179, 2.3.1.41). Catalysed by 3-oxoacyl-[acyl-carrier-protein] synthase I: AZC_4643; 3-oxoacyl-[acyl-carrier-protein] synthase II: AZC_2405, AZC_2406, AZC_4315.
Step 2: Acetoacetyl-[acp] <=> (3R)-3-Hydroxybutanoyl-[acyl-carrier protein]. (3R)-3-Hydroxybutanoyl-[acyl-carrier protein] + NADP+ <=> Acetoacetyl-[acp] + NADPH + H+ (R04533, EC 1.1.1.100). Catalysed by 3-oxoacyl-[acyl-carrier protein] reductase: AZC_2650, AZC_4313, AZC_1315, AZC_0732, AZC_4379, AZC_3348, AZC_2061, AZC_1490, AZC_2407, AZC_2506.
Step 3: (3R)-3-Hydroxybutanoyl-[acyl-carrier protein] <=> But-2-enoyl-[acyl-carrier protein]. (3R)-3-Hydroxybutanoyl-[acyl-carrier protein] <=> But-2-enoyl-[acyl-carrier protein] + H2O (R04428, EC 4.2.1.59). Catalysed by 3-hydroxyacyl-[acyl-carrier protein] dehydratase / trans-2-decenoyl-[acyl-carrier protein] isomerase: fabA (AZC_4642); 3-hydroxyacyl-[acyl-carrier-protein] dehydratase: AZC_2404, fabZ (AZC_1703).
Step 4: But-2-enoyl-[acyl-carrier protein] <=> Butyryl-[acp]. Butyryl-[acp] + NAD+ <=> But-2-enoyl-[acyl-carrier protein] + NADH + H+ (R04429, EC 1.3.1.9). Catalysed by enoyl-[acyl-carrier protein] reductase I: AZC_1754, AZC_4644, AZC_2769. Alternatively: Butyryl-[acp] + NADP+ <=> But-2-enoyl-[acyl-carrier protein] + NADPH + H+ (R04430, EC 1.3.1.10). Catalysed by enoyl-[acyl-carrier protein] reductase I: AZC_1754, AZC_4644, AZC_2769.
Step 5: Butyryl-[acp] + Malonyl-[acyl-carrier protein] => 3-Oxohexanoyl-[acp]. Butyryl-[acp] + Malonyl-[acyl-carrier protein] <=> 3-Oxohexanoyl-[acp] + CO2 + Acyl-carrier protein (R04952, EC 2.3.1.179, 2.3.1.41). Catalysed by 3-oxoacyl-[acyl-carrier-protein] synthase I: AZC_4643; 3-oxoacyl-[acyl-carrier-protein] synthase II: AZC_2405, AZC_2406, AZC_4315.
Step 6: 3-Oxohexanoyl-[acp] <=> (3R)-3-Hydroxyhexanoyl-[acyl-carrier protein]. (3R)-3-Hydroxyhexanoyl-[acyl-carrier protein] + NADP+ <=> 3-Oxohexanoyl-[acp] + NADPH + H+ (R04953, EC 1.1.1.100). Catalysed by 3-oxoacyl-[acyl-carrier protein] reductase: AZC_2650, AZC_4313, AZC_1315, AZC_0732, AZC_4379, AZC_3348, AZC_2061, AZC_1490, AZC_2407, AZC_2506.
Step 7: (3R)-3-Hydroxyhexanoyl-[acyl-carrier protein] <=> trans-Hex-2-enoyl-[acp]. (3R)-3-Hydroxyhexanoyl-[acyl-carrier protein] <=> trans-Hex-2-enoyl-[acp] + H2O (R04954, EC 4.2.1.59). Catalysed by 3-hydroxyacyl-[acyl-carrier protein] dehydratase / trans-2-decenoyl-[acyl-carrier protein] isomerase: fabA; 3-hydroxyacyl-[acyl-carrier-protein] dehydratase: AZC_2404, fabZ.
Step 8: trans-Hex-2-enoyl-[acp] <=> Hexanoyl-[acp]. Hexanoyl-[acp] + NAD+ <=> trans-Hex-2-enoyl-[acp] + NADH + H+ (R04955, EC 1.3.1.9). Catalysed by enoyl-[acyl-carrier protein] reductase I: AZC_1754, AZC_4644, AZC_2769. Alternatively: Hexanoyl-[acp] + NADP+ <=> trans-Hex-2-enoyl-[acp] + NADPH + H+ (R04956, EC 1.3.1.10). Catalysed by enoyl-[acyl-carrier protein] reductase I: AZC_1754, AZC_4644, AZC_2769.
Step 9: Hexanoyl-[acp] + Malonyl-[acyl-carrier protein] => 3-Oxooctanoyl-[acp]. Hexanoyl-[acp] + Malonyl-[acyl-carrier protein] <=> 3-Oxooctanoyl-[acp] + CO2 + Acyl-carrier protein (R04957, EC 2.3.1.179, 2.3.1.41). Catalysed by 3-oxoacyl-[acyl-carrier-protein] synthase I: AZC_4643; 3-oxoacyl-[acyl-carrier-protein] synthase II: AZC_2405, AZC_2406, AZC_4315.
Step 10: 3-Oxooctanoyl-[acp] <=> (3R)-3-Hydroxyoctanoyl-[acyl-carrier protein]. (3R)-3-Hydroxyoctanoyl-[acyl-carrier protein] + NADP+ <=> 3-Oxooctanoyl-[acp] + NADPH + H+ (R04536, EC 1.1.1.100). Catalysed by 3-oxoacyl-[acyl-carrier protein] reductase: AZC_2650, AZC_4313, AZC_1315, AZC_0732, AZC_4379, AZC_3348, AZC_2061, AZC_1490, AZC_2407, AZC_2506.
Step 11: (3R)-3-Hydroxyoctanoyl-[acyl-carrier protein] <=> trans-Oct-2-enoyl-[acp]. (3R)-3-Hydroxyoctanoyl-[acyl-carrier protein] <=> trans-Oct-2-enoyl-[acp] + H2O (R04537, EC 4.2.1.59). Catalysed by 3-hydroxyacyl-[acyl-carrier protein] dehydratase / trans-2-decenoyl-[acyl-carrier protein] isomerase: fabA; 3-hydroxyacyl-[acyl-carrier-protein] dehydratase: AZC_2404, fabZ.
Step 12: trans-Oct-2-enoyl-[acp] <=> Octanoyl-[acp]. Octanoyl-[acp] + NAD+ <=> trans-Oct-2-enoyl-[acp] + NADH + H+ (R04958, EC 1.3.1.9). Catalysed by enoyl-[acyl-carrier protein] reductase I: AZC_1754, AZC_4644, AZC_2769. Alternatively: Octanoyl-[acp] + NADP+ <=> trans-Oct-2-enoyl-[acp] + NADPH + H+ (R04959, EC 1.3.1.10). Catalysed by enoyl-[acyl-carrier protein] reductase I: AZC_1754, AZC_4644, AZC_2769.
Step 13: Octanoyl-[acp] + Malonyl-[acyl-carrier protein] => 3-Oxodecanoyl-[acp]. Octanoyl-[acp] + Malonyl-[acyl-carrier protein] <=> 3-Oxodecanoyl-[acp] + CO2 + Acyl-carrier protein (R04960, EC 2.3.1.179, 2.3.1.41). Catalysed by 3-oxoacyl-[acyl-carrier-protein] synthase I: AZC_4643; 3-oxoacyl-[acyl-carrier-protein] synthase II: AZC_2405, AZC_2406, AZC_4315.
Step 14: 3-Oxodecanoyl-[acp] <=> (3R)-3-Hydroxydecanoyl-[acyl-carrier protein]. (3R)-3-Hydroxydecanoyl-[acyl-carrier protein] + NADP+ <=> 3-Oxodecanoyl-[acp] + NADPH (R04534, EC 1.1.1.100). Catalysed by 3-oxoacyl-[acyl-carrier protein] reductase: AZC_2650, AZC_4313, AZC_1315, AZC_0732, AZC_4379, AZC_3348, AZC_2061, AZC_1490, AZC_2407, AZC_2506.
Step 15: (3R)-3-Hydroxydecanoyl-[acyl-carrier protein] <=> trans-Dec-2-enoyl-[acp]. (3R)-3-Hydroxydecanoyl-[acyl-carrier protein] <=> trans-Dec-2-enoyl-[acp] + H2O (R04535, EC 4.2.1.59). Catalysed by 3-hydroxyacyl-[acyl-carrier protein] dehydratase / trans-2-decenoyl-[acyl-carrier protein] isomerase: fabA; 3-hydroxyacyl-[acyl-carrier-protein] dehydratase: AZC_2404, fabZ.
Step 16: trans-Dec-2-enoyl-[acp] <=> Decanoyl-[acp]. Decanoyl-[acp] + NAD+ <=> trans-Dec-2-enoyl-[acp] + NADH + H+ (R04961, EC 1.3.1.9). Catalysed by enoyl-[acyl-carrier protein] reductase I: AZC_1754, AZC_4644, AZC_2769. Alternatively: Decanoyl-[acp] + NADP+ <=> trans-Dec-2-enoyl-[acp] + NADPH + H+ (R04962, EC 1.3.1.10). Catalysed by enoyl-[acyl-carrier protein] reductase I: AZC_1754, AZC_4644, AZC_2769.
Step 17: Decanoyl-[acp] + Malonyl-[acyl-carrier protein] => 3-Oxododecanoyl-[acp]. Decanoyl-[acp] + Malonyl-[acyl-carrier protein] <=> 3-Oxododecanoyl-[acp] + CO2 + Acyl-carrier protein (R04963, EC 2.3.1.179, 2.3.1.41). Catalysed by 3-oxoacyl-[acyl-carrier-protein] synthase I: AZC_4643; 3-oxoacyl-[acyl-carrier-protein] synthase II: AZC_2405, AZC_2406, AZC_4315.
Step 18: 3-Oxododecanoyl-[acp] <=> (3R)-3-Hydroxydodecanoyl-[acyl-carrier protein]. (3R)-3-Hydroxydodecanoyl-[acyl-carrier protein] + NADP+ <=> 3-Oxododecanoyl-[acp] + NADPH + H+ (R04964, EC 1.1.1.100). Catalysed by 3-oxoacyl-[acyl-carrier protein] reductase: AZC_2650, AZC_4313, AZC_1315, AZC_0732, AZC_4379, AZC_3348, AZC_2061, AZC_1490, AZC_2407, AZC_2506.
Step 19: (3R)-3-Hydroxydodecanoyl-[acyl-carrier protein] <=> trans-Dodec-2-enoyl-[acp]. (3R)-3-Hydroxydodecanoyl-[acyl-carrier protein] <=> trans-Dodec-2-enoyl-[acp] + H2O (R04965, EC 4.2.1.59). Catalysed by 3-hydroxyacyl-[acyl-carrier protein] dehydratase / trans-2-decenoyl-[acyl-carrier protein] isomerase: fabA; 3-hydroxyacyl-[acyl-carrier-protein] dehydratase: AZC_2404, fabZ.
Step 20: trans-Dodec-2-enoyl-[acp] <=> Dodecanoyl-[acyl-carrier protein]. Dodecanoyl-[acyl-carrier protein] + NAD+ <=> trans-Dodec-2-enoyl-[acp] + NADH + H+ (R04724, EC 1.3.1.9). Catalysed by enoyl-[acyl-carrier protein] reductase I: AZC_1754, AZC_4644, AZC_2769. Alternatively: Dodecanoyl-[acyl-carrier protein] + NADP+ <=> trans-Dodec-2-enoyl-[acp] + NADPH + H+ (R04725, EC 1.3.1.10). Catalysed by enoyl-[acyl-carrier protein] reductase I: AZC_1754, AZC_4644, AZC_2769.
Step 21: Dodecanoyl-[acyl-carrier protein] + Malonyl-[acyl-carrier protein] => 3-Oxotetradecanoyl-[acp]. Dodecanoyl-[acyl-carrier protein] + Malonyl-[acyl-carrier protein] <=> 3-Oxotetradecanoyl-[acp] + CO2 + Acyl-carrier protein (R04726, EC 2.3.1.179, 2.3.1.41). Catalysed by 3-oxoacyl-[acyl-carrier-protein] synthase I: AZC_4643; 3-oxoacyl-[acyl-carrier-protein] synthase II: AZC_2405, AZC_2406, AZC_4315.
Step 22: 3-Oxotetradecanoyl-[acp] <=> (3R)-3-Hydroxytetradecanoyl-[acyl-carrier protein]. (3R)-3-Hydroxytetradecanoyl-[acyl-carrier protein] + NADP+ <=> 3-Oxotetradecanoyl-[acp] + NADPH + H+ (R04566, EC 1.1.1.100). Catalysed by 3-oxoacyl-[acyl-carrier protein] reductase: AZC_2650, AZC_4313, AZC_1315, AZC_0732, AZC_4379, AZC_3348, AZC_2061, AZC_1490, AZC_2407, AZC_2506.
Step 23: (3R)-3-Hydroxytetradecanoyl-[acyl-carrier protein] <=> trans-Tetradec-2-enoyl-[acp]. (3R)-3-Hydroxytetradecanoyl-[acyl-carrier protein] <=> trans-Tetradec-2-enoyl-[acp] + H2O (R04568, EC 4.2.1.59). Catalysed by 3-hydroxyacyl-[acyl-carrier protein] dehydratase / trans-2-decenoyl-[acyl-carrier protein] isomerase: fabA; 3-hydroxyacyl-[acyl-carrier-protein] dehydratase: AZC_2404, fabZ.
Step 24: trans-Tetradec-2-enoyl-[acp] <=> Tetradecanoyl-[acp]. Tetradecanoyl-[acp] + NAD+ <=> trans-Tetradec-2-enoyl-[acp] + NADH + H+ (R04966, EC 1.3.1.9). Catalysed by enoyl-[acyl-carrier protein] reductase I: AZC_1754, AZC_4644, AZC_2769. Alternatively: Tetradecanoyl-[acp] + NADP+ <=> trans-Tetradec-2-enoyl-[acp] + NADPH + H+ (R04967, EC 1.3.1.10). Catalysed by enoyl-[acyl-carrier protein] reductase I: AZC_1754, AZC_4644, AZC_2769.
Step 25: Tetradecanoyl-[acp] + Malonyl-[acyl-carrier protein] => 3-Oxohexadecanoyl-[acp]. Tetradecanoyl-[acp] + Malonyl-[acyl-carrier protein] <=> 3-Oxohexadecanoyl-[acp] + CO2 + Acyl-carrier protein (R04968, EC 2.3.1.179, 2.3.1.41). Catalysed by 3-oxoacyl-[acyl-carrier-protein] synthase I: AZC_4643; 3-oxoacyl-[acyl-carrier-protein] synthase II: AZC_2405, AZC_2406, AZC_4315.
Step 26: 3-Oxohexadecanoyl-[acp] <=> (3R)-3-Hydroxypalmitoyl-[acyl-carrier protein]. (3R)-3-Hydroxypalmitoyl-[acyl-carrier protein] + NADP+ <=> 3-Oxohexadecanoyl-[acp] + NADPH + H+ (R04543, EC 1.1.1.100). Catalysed by 3-oxoacyl-[acyl-carrier protein] reductase: AZC_2650, AZC_4313, AZC_1315, AZC_0732, AZC_4379, AZC_3348, AZC_2061, AZC_1490, AZC_2407, AZC_2506.
Step 27: (3R)-3-Hydroxypalmitoyl-[acyl-carrier protein] <=> trans-Hexadec-2-enoyl-[acp]. (3R)-3-Hydroxypalmitoyl-[acyl-carrier protein] <=> trans-Hexadec-2-enoyl-[acp] + H2O (R04544, EC 4.2.1.59). Catalysed by 3-hydroxyacyl-[acyl-carrier protein] dehydratase / trans-2-decenoyl-[acyl-carrier protein] isomerase: fabA; 3-hydroxyacyl-[acyl-carrier-protein] dehydratase: AZC_2404, fabZ.
Step 28: trans-Hexadec-2-enoyl-[acp] <=> Hexadecanoyl-[acp]. Hexadecanoyl-[acp] + NAD+ <=> trans-Hexadec-2-enoyl-[acp] + NADH + H+ (R04969, EC 1.3.1.9). Catalysed by enoyl-[acyl-carrier protein] reductase I: AZC_1754, AZC_4644, AZC_2769. Alternatively: Hexadecanoyl-[acp] + NADP+ <=> trans-Hexadec-2-enoyl-[acp] + NADPH + H+ (R04970, EC 1.3.1.10). Catalysed by enoyl-[acyl-carrier protein] reductase I: AZC_1754, AZC_4644, AZC_2769.

## Reaction sequence 2 (genes listed for only part of it)
Step 1: Acetyl-CoA <=> Malonyl-CoA. ATP + Acetyl-CoA + HCO3- <=> ADP + Orthophosphate + Malonyl-CoA (R00742, EC 6.4.1.2). Catalysed by acetyl-CoA carboxylase, biotin carboxylase subunit: AZC_3075; acetyl-CoA carboxylase carboxyl transferase subunit alpha: AZC_3315; acetyl-CoA carboxylase carboxyl transferase subunit beta: AZC_1024; acetyl-CoA carboxylase biotin carboxyl carrier protein: AZC_3074.
Step 2: Malonyl-CoA => Malonyl-[acyl-carrier protein]. Malonyl-CoA + Acyl-carrier protein <=> CoA + Malonyl-[acyl-carrier protein] (R01626, EC 2.3.1.39). Catalysed by [acyl-carrier-protein] S-malonyltransferase: AZC_4312.
Step 3: From the substrate of step 1: Acetyl-CoA => Acetyl-[acyl-carrier protein]. Reaction R01624. No gene is listed for this step.
Step 4: Acetyl-[acyl-carrier protein] + Malonyl-[acyl-carrier protein] => Acetoacetyl-[acp]. Reaction R04355 (AZC_4643, AZC_2405, AZC_2406, AZC_4315), as in step 1 of reaction sequence 1.
- Alternative to steps 3-4: Acetyl-CoA + Malonyl-[acyl-carrier protein] => Acetoacetyl-[acp]. Acetyl-CoA + Malonyl-[acyl-carrier protein] <=> Acetoacetyl-[acp] + CoA + CO2 (R10707, EC 2.3.1.180). Catalysed by 3-oxoacyl-[acyl-carrier-protein] synthase III: AZC_2294.

## Further reactions
- Hexadecanoic acid => Palmitoyl-CoA. ATP + Hexadecanoic acid + CoA <=> AMP + Palmitoyl-CoA + Diphosphate (R01280, EC 6.2.1.3). Catalysed by long-chain-fatty-acid---CoA ligase: AZC_2874, AZC_2969, AZC_4588, AZC_2772.
- Acyl-[acyl-carrier protein] + Malonyl-[acyl-carrier protein] => 3-Oxoacyl-[acyl-carrier protein]. Acyl-[acyl-carrier protein] + Malonyl-[acyl-carrier protein] <=> 3-Oxoacyl-[acyl-carrier protein] + CO2 + Acyl-carrier protein (R02768, EC 2.3.1.179, 2.3.1.41). Catalysed by 3-oxoacyl-[acyl-carrier-protein] synthase I: AZC_4643; 3-oxoacyl-[acyl-carrier-protein] synthase II: AZC_2405, AZC_2406, AZC_4315.
- 3-Oxoacyl-[acyl-carrier protein] <=> (3R)-3-Hydroxyacyl-[acyl-carrier protein]. (3R)-3-Hydroxyacyl-[acyl-carrier protein] + NADP+ <=> 3-Oxoacyl-[acyl-carrier protein] + NADPH + H+ (R02767, EC 1.1.1.100). Catalysed by 3-oxoacyl-[acyl-carrier protein] reductase: AZC_2650, AZC_4313, AZC_1315, AZC_0732, AZC_4379, AZC_3348, AZC_2061, AZC_1490, AZC_2407, AZC_2506.
- (3R)-3-Hydroxyacyl-[acyl-carrier protein] <=> trans-2,3-Dehydroacyl-[acyl-carrier protein]. (3R)-3-Hydroxyacyl-[acyl-carrier protein] <=> trans-2,3-Dehydroacyl-[acyl-carrier protein] + H2O (R10208, EC 4.2.1.59). Catalysed by 3-hydroxyacyl-[acyl-carrier protein] dehydratase / trans-2-decenoyl-[acyl-carrier protein] isomerase: fabA; 3-hydroxyacyl-[acyl-carrier-protein] dehydratase: AZC_2404, fabZ.
- trans-2,3-Dehydroacyl-[acyl-carrier protein] <=> Acyl-[acyl-carrier protein]. Acyl-[acyl-carrier protein] + NAD+ <=> trans-2,3-Dehydroacyl-[acyl-carrier protein] + NADH + H+ (R01403, EC 1.3.1.9). Catalysed by enoyl-[acyl-carrier protein] reductase I: AZC_1754, AZC_4644, AZC_2769.
- trans-2,3-Dehydroacyl-[acyl-carrier protein] <=> Acyl-[acyl-carrier protein]. Acyl-[acyl-carrier protein] + NADP+ <=> trans-2,3-Dehydroacyl-[acyl-carrier protein] + NADPH + H+ (R01404, EC 1.3.1.10). Catalysed by enoyl-[acyl-carrier protein] reductase I: AZC_1754, AZC_4644, AZC_2769.
- Hexadecanoyl-[acp] + Malonyl-[acyl-carrier protein] => 3-Oxostearoyl-[acp]. Hexadecanoyl-[acp] + Malonyl-[acyl-carrier protein] <=> 3-Oxostearoyl-[acp] + Acyl-carrier protein + CO2 (R07762, EC 2.3.1.179, 2.3.1.41). Catalysed by 3-oxoacyl-[acyl-carrier-protein] synthase I: AZC_4643; 3-oxoacyl-[acyl-carrier-protein] synthase II: AZC_2405, AZC_2406, AZC_4315.
- 3-Oxostearoyl-[acp] <=> (3R)-3-Hydroxyoctadecanoyl-[acyl-carrier protein]. 3-Oxostearoyl-[acp] + NADPH + H+ <=> (3R)-3-Hydroxyoctadecanoyl-[acyl-carrier protein] + NADP+ (R07763, EC 1.1.1.100). Catalysed by 3-oxoacyl-[acyl-carrier protein] reductase: AZC_2650, AZC_4313, AZC_1315, AZC_0732, AZC_4379, AZC_3348, AZC_2061, AZC_1490, AZC_2407, AZC_2506.
- (3R)-3-Hydroxyoctadecanoyl-[acyl-carrier protein] <=> (2E)-Octadecenoyl-[acp]. (3R)-3-Hydroxyoctadecanoyl-[acyl-carrier protein] <=> (2E)-Octadecenoyl-[acp] + H2O (R07764, EC 2.3.1.-, 4.2.1.-). Catalysed by 3-hydroxyacyl-[acyl-carrier-protein] dehydratase: AZC_2404, fabZ.
- (2E)-Octadecenoyl-[acp] <=> Octadecanoyl-[acyl-carrier protein]. (2E)-Octadecenoyl-[acp] + NADH + H+ <=> Octadecanoyl-[acyl-carrier protein] + NAD+ (R07765, EC 1.3.1.9). Catalysed by enoyl-[acyl-carrier protein] reductase I: AZC_1754, AZC_4644, AZC_2769.
- trans-Dec-2-enoyl-[acp] <=> cis-Dec-3-enoyl-[acp] (R07639, EC 5.3.3.14). Catalysed by 3-hydroxyacyl-[acyl-carrier protein] dehydratase / trans-2-decenoyl-[acyl-carrier protein] isomerase: fabA.
- Long-chain fatty acid => Long-chain acyl-CoA. ATP + Long-chain fatty acid + CoA <=> AMP + Diphosphate + Long-chain acyl-CoA (R00390, EC 6.2.1.3). Catalysed by long-chain-fatty-acid---CoA ligase: AZC_2874, AZC_2969, AZC_4588, AZC_2772.

## Compounds on the reference map, across all species
Acetyl-CoA; Malonyl-CoA; Palmitoyl-CoA; Acyl-[acyl-carrier protein]; Acyl-carrier protein; Hexadecanoic acid; Malonate; Long-chain fatty acid; 3-Oxoacyl-[acyl-carrier protein]; trans-2,3-Dehydroacyl-[acyl-carrier protein]; (9Z)-Octadecenoic acid; Oleoyl-[acyl-carrier protein]; Malonyl-[acyl-carrier protein]; (3R)-3-Hydroxyacyl-[acyl-carrier protein]; Octadecanoic acid; Decanoic acid; Dodecanoic acid; Long-chain acyl-CoA; Acetyl-[acyl-carrier protein]; Octadecanoyl-[acyl-carrier protein]; cis-Dec-3-enoyl-[acp]; But-2-enoyl-[acyl-carrier protein]; (3R)-3-Hydroxybutanoyl-[acyl-carrier protein]; (3R)-3-Hydroxydecanoyl-[acyl-carrier protein]; (3R)-3-Hydroxyoctanoyl-[acyl-carrier protein]; (3R)-3-Hydroxypalmitoyl-[acyl-carrier protein]; (3R)-3-Hydroxytetradecanoyl-[acyl-carrier protein]; Dodecanoyl-[acyl-carrier protein]; Acetoacetyl-[acp]; Butyryl-[acp]; 3-Oxohexanoyl-[acp]; (3R)-3-Hydroxyhexanoyl-[acyl-carrier protein]; trans-Hex-2-enoyl-[acp]; Hexanoyl-[acp]; 3-Oxooctanoyl-[acp]; trans-Oct-2-enoyl-[acp]; Octanoyl-[acp]; 3-Oxodecanoyl-[acp]; trans-Dec-2-enoyl-[acp]; Decanoyl-[acp]; 3-Oxododecanoyl-[acp]; (3R)-3-Hydroxydodecanoyl-[acyl-carrier protein]; trans-Dodec-2-enoyl-[acp]; 3-Oxotetradecanoyl-[acp]; trans-Tetradec-2-enoyl-[acp]; Tetradecanoyl-[acp]; 3-Oxohexadecanoyl-[acp]; trans-Hexadec-2-enoyl-[acp]; Hexadecanoyl-[acp]; Octanoic acid; Tetradecanoic acid; (9Z)-Hexadecenoic acid; 3-Oxostearoyl-[acp]; (3R)-3-Hydroxyoctadecanoyl-[acyl-carrier protein]; (2E)-Octadecenoyl-[acp]; Hexadecenoyl-[acyl-carrier protein]; Long-chain acyl-[acyl-carrier protein]; n-7 Unsaturated acyl-[acyl-carrier protein]

This pathway is Fatty acid biosynthesis - Azorhizobium caulinodans.
KEGG pathway azc00061
Class: Metabolism > Lipid metabolism

## Modules complete in this genome
- beta-Oxidation, acyl-CoA synthesis (M00086)
- Fatty acid biosynthesis, initiation (M00082)
- Fatty acid biosynthesis, elongation (M00083)

## Related pathways
- Citrate cycle (TCA cycle); Fatty acid degradation; beta-Alanine metabolism; Glycerolipid metabolism; Glycerophospholipid metabolism; Pyruvate metabolism; Lipoic acid metabolism
